One subsystem of L1_c (haecon-GEM), a genome-scale metabolic model of Haemonchus contortus: 7 reactions and 7 genes.

- dihydroceramide pool + H2O <=> sphinganine + fatty acid pool in the cytosol. N-acylsphingosine amidohydrolase (EC 3.5.1.23), encoded by V3C99_001490 or V3C99_006110.
- ceramide pool [extracellular] <=> ceramide pool [cytosol]. Ceramide Diffusion, no gene assigned.
- ceramide pool + PC-LD pool => 1,2-diacylglycerol-LD-PC pool + SM pool in the cytosol. ceramide:phosphatidylcholine cholinephosphotransferase (EC 2.7.8.27), encoded by V3C99_007952.
- ceramide pool + CoA + H+ => sphingosine + acyl-CoA pool in the cytosol. acyl-CoA:sphingosine N-acyltransferase (EC 2.3.1.24), encoded by V3C99_005288 or V3C99_007732 or V3C99_018949.
- dihydroceramide pool + NADP+ => ceramide pool + H+ + NADPH in the cytosol. MAR08219, encoded by V3C99_010437.
- dihydroceramide pool + H+ + NADPH + O2 => ceramide pool + 2 H2O + NADP+ in the cytosol. MAR00754, no gene assigned.
- MAM01430r + MAM01425r <=> H+ + MAM01590r + MAM02908r in the endoplasmic reticulum. MAR00763, no gene assigned.

Genes: V3C99_007952, V3C99_001490, V3C99_006110, V3C99_005288, V3C99_007732, V3C99_018949, V3C99_010437

Subsystem: Sphingolipid metabolism